Organism: Aspergillus leporis. Proteins placed by automatic annotation (unreviewed entries).

Sub-pathway: L-serine from 3-phospho-D-glycerate
Step 1 of 3: phosphoglycerate dehydrogenase (EC 1.1.1.95); 2-oxoglutarate reductase (EC 1.1.1.399). Genes: BDV29DRAFT_188218 (A0A5N5XBD3)
  (2R)-3-phosphoglycerate + NAD(+) = 3-phosphooxypyruvate + NADH + H(+) [RHEA:12641]
  (R)-2-hydroxyglutarate + NAD(+) = 2-oxoglutarate + NADH + H(+) [RHEA:49612]
Step 2 of 3: phosphoserine transaminase (EC 2.6.1.52). Genes: BDV29DRAFT_45144 (A0A5N5WPR7)
  O-phospho-L-serine + 2-oxoglutarate = 3-phosphooxypyruvate + L-glutamate [RHEA:14329]
  4-(phosphooxy)-L-threonine + 2-oxoglutarate = (R)-3-hydroxy-2-oxo-4-phosphooxybutanoate + L-glutamate [RHEA:16573]

Not placed at a step:
Other members. Genes: BDV29DRAFT_67954 (A0A5N5X8W2)

Pathway: L-serine biosynthesis (amino-acid biosynthesis) in Aspergillus leporis.
